L-threonine biosynthesis in Haloprofundus marisrubri

Class: Amino-acid biosynthesis. Proteins placed by automatic annotation (unreviewed entries).

Sub-pathway: L-threonine from L-aspartate
Step 1 of 5: aspartate kinase (EC 2.7.2.4). Genes: AUR64_01745 (A0A0W1R437)
  L-aspartate + ATP = 4-phospho-L-aspartate + ADP [RHEA:23776]
Step 4 of 5: homoserine kinase (EC 2.7.1.39). Genes: thrB (AUR64_16390, A0A0W1R7G2)
  L-homoserine + ATP = O-phospho-L-homoserine + ADP + H(+) [RHEA:13985]

Not placed at a step:
Other members. Genes: AUR64_06555 (A0A0W1RCQ8), AUR64_00365 (A0A0W1REU8)
